# Photosynthesis > photophosphorylation > photosystem II > assembly > LHCII-stabilizing factor  (SEP3)

Organism: Musa acuminata
Source: MapMan bin assignment (PLAZA 5.0)

Genes assigned to this bin (2):
- Ma04_g32910
- Ma11_g06290

Identifier: 1.1.1.3.23
Parent bin: Photosynthesis > photophosphorylation > photosystem II > assembly
